A KEGG organism pathway
Organism: Phototrophicus methaneseepsis (Prokaryotes > Bacteria > Chloroflexota > Phototrophicus)
Genes are placed on KEGG's reference pathway by orthology. The organism may not use every step.

[Reactions]
L-Formylkynurenine => L-Kynurenine. L-Formylkynurenine + H2O <=> Formate + L-Kynurenine (R01959, EC 3.5.1.9). Catalysed by arylformamidase: G4Y79_11930.
3-Hydroxy-L-kynurenine => 3-Hydroxyanthranilate. 3-Hydroxy-L-kynurenine + H2O <=> 3-Hydroxyanthranilate + L-Alanine (R02668, EC 3.7.1.3). Catalysed by kynureninase: G4Y79_10165.
3-Hydroxyanthranilate => Cinnavalininate. 2 3-Hydroxyanthranilate + 4 Oxygen <=> Cinnavalininate + 2 Superoxide + 2 Hydrogen peroxide + 2 H+ (R02670, EC 1.11.1.6). Catalysed by catalase: G4Y79_12380.
Indole-3-acetaldehyde => Indole-3-acetate. Indole-3-acetaldehyde + NAD+ + H2O <=> Indole-3-acetate + NADH + H+ (R02678, EC 1.2.1.3). Catalysed by aldehyde dehydrogenase (NAD+): G4Y79_06815.
(Indol-3-yl)acetamide => Indole-3-acetate. (Indol-3-yl)acetamide + H2O <=> Indole-3-acetate + Ammonia (R03096, EC 3.5.1.4). Catalysed by amidase: G4Y79_03270.
L-Formylkynurenine => Formylanthranilate. L-Formylkynurenine + H2O <=> Formylanthranilate + L-Alanine (R03936, EC 3.7.1.3). Catalysed by kynureninase: G4Y79_10165.
Formylanthranilate => Anthranilate. Formylanthranilate + H2O <=> Formate + Anthranilate (R00988, EC 3.5.1.9). Catalysed by arylformamidase: G4Y79_11930.
L-Kynurenine => Anthranilate. L-Kynurenine + H2O <=> Anthranilate + L-Alanine (R00987, EC 3.7.1.3). Catalysed by kynureninase: G4Y79_10165.
2-Oxoadipate => Glutaryl-CoA. 2-Oxoadipate + CoA + NAD+ <=> Glutaryl-CoA + CO2 + NADH + H+ (R01933, EC 1.2.1.-). Catalysed by dihydrolipoyl dehydrogenase: lpdA (G4Y79_20290); 2-oxoglutarate dehydrogenase E2 component (dihydrolipoamide succinyltransferase): odhB (G4Y79_16970).
Glutaryl-CoA => Crotonoyl-CoA. Glutaryl-CoA + Electron-transferring flavoprotein <=> Crotonoyl-CoA + Reduced electron-transferring flavoprotein + CO2 (R02488, EC 1.3.8.6). Catalysed by glutaryl-CoA dehydrogenase: G4Y79_24285.
Acetoacetyl-CoA => Acetyl-CoA. 2 Acetyl-CoA <=> CoA + Acetoacetyl-CoA (R00238, EC 2.3.1.9). Catalysed by acetyl-CoA C-acetyltransferase: G4Y79_16235, G4Y79_18115.
5-Hydroxy-N-formylkynurenine => 5-Hydroxykynurenine. 5-Hydroxy-N-formylkynurenine + H2O <=> 5-Hydroxykynurenine + Formate (R04911, EC 3.5.1.9). Catalysed by arylformamidase: G4Y79_11930.
5-Hydroxyindoleacetaldehyde => 5-Hydroxyindoleacetate. 5-Hydroxyindoleacetaldehyde + NAD+ + H2O <=> 5-Hydroxyindoleacetate + H+ + NADH (R04903, EC 1.2.1.3). Catalysed by aldehyde dehydrogenase (NAD+): G4Y79_06815.

This pathway is Tryptophan metabolism - Phototrophicus methaneseepsis.
KEGG pathway pmet00380
Class: Metabolism > Amino acid metabolism
